Organism: Aspergillus nidulans. Proteins placed by automatic annotation (unreviewed entries).

Member: trehalose-phosphatase (EC 3.1.3.12). Genes: orlA (Q00786)
  alpha,alpha-trehalose 6-phosphate + H2O = alpha,alpha-trehalose + phosphate [RHEA:23420]

Pathway: trehalose biosynthesis (glycan biosynthesis) in Aspergillus nidulans.
